Lipoate biosynthesis in Desulfomicrobium baculatum DSM 4028

Genome GCF_000023225.1 (Thermodesulfobacteriota); 1 of 3 orthologous groups present.

- LplA, Lipoate-protein ligase A (COG0095; EC 6.3.1.20): DBAC_RS04310 (WP_015773065.1, 325 aa)
Not found in this genome: LipA (COG0320), LipB (COG0321)
